1,3-dimethylbenzene degradation to 3-methylbenzoate in Paragemmobacter aquarius
Subsystem of Gemmobacter-aquarius (paromita98/RECONSTRUCTION-OF-GENOME-SCALE-METABOLIC-MODEL), a genome-scale metabolic model of Paragemmobacter aquarius. It holds 14 reactions and 8 genes.

1. 4-hydroxybenzaldehyde:NAD+ oxidoreductase, EC 1.2.1.28
   H2O + NAD + p-Hydroxybenzaldehyde <=> 2 H+ + NADH + 4-Hydroxybenzoate  (cytosol)
   Genes: NZ_CP028918_1_1433931_1432498 or NZ_CP028918_1_498080_499537 or NZ_CP028918_1_542245_540866 or NZ_CP028918_1_722600_724018

2. Aromatic alcohol:NAD+ oxidoreductase, EC 1.1.1.90
   NAD + Phenylcarbinol <=> H+ + NADH + Benzaldehyde  (cytosol)

3. Benzaldehyde:NAD+ oxidoreductase, EC 1.2.1.29
   H2O + NAD + Benzaldehyde <=> 2 H+ + NADH + Benzoate  (cytosol)
   Genes: NZ_CP028918_1_1433937_1432510 or NZ_CP028918_1_2025746_2024340 or NZ_CP028918_1_2453757_2452324 or NZ_CP028918_1_498080_499537 or NZ_CP028918_1_542275_540935 or NZ_CP028918_1_722600_724018

4. cyclohexanol:NAD+ oxidoreductase, EC 1.1.1.90
   H+ + NADH + Cyclohexanone <=> NAD + Hexalin  (cytosol)

5. Phenylethylalcohol:NAD+ oxidoreductase, EC 1.1.1.1
   NAD + 2-phenylethanol <=> H+ + NADH + alpha-Tolualdehyde  (cytosol)

6. 4-Hydroxyphenylethanol:NAD+ oxidoreductase, EC 1.1.1.1
   NAD + Tyrosol <=> H+ + NADH + 4-Hydroxyphenylacetaldehyde  (cytosol)

7. p-Cumic alcohol:NAD+ oxidoreductase, EC 1.1.1.90
   NAD + p-Cumic alcohol <=> H+ + NADH + Cuminaldehyde  (cytosol)

8. 4-Methylbenzyl alcohol:NAD+ oxidoreductase, EC 1.1.1.90
   NAD + 4-Tolylcarbinol <=> H+ + NADH + p-Tolualdehyde  (cytosol)

9. p-Methylbenzaldehyde:NADP+ oxidoreductase, EC 1.2.1.28
   H2O + NADP + p-Tolualdehyde <=> 2 H+ + NADPH + Toluate  (cytosol)
   Genes: NZ_CP028918_1_1433931_1432498 or NZ_CP028918_1_498080_499537 or NZ_CP028918_1_542245_540866

10. Benzyl alcohol dehydrogenase, EC 1.1.1.90
   NAD + 3-methylbenzylalcohol <=> H+ + NADH + m-Tolualdehyde  (cytosol)

11. rxn03935, EC 1.2.1.28
   H2O + NADP + m-Tolualdehyde <=> 2 H+ + NADPH + m-toluate  (cytosol)
   Genes: NZ_CP028918_1_1433931_1432498 or NZ_CP028918_1_498080_499537 or NZ_CP028918_1_542245_540866

12. rxn03650, EC 1.1.1.90
   NAD + 2-Methylbenzyl alcohol <=> H+ + NADH + o-Tolualdehyde  (cytosol)

13. rxn03934, EC 1.2.1.28
   H2O + NADP + o-Tolualdehyde <=> 2 H+ + NADPH + o-Toluate  (cytosol)
   Genes: NZ_CP028918_1_1433931_1432498 or NZ_CP028918_1_498080_499537 or NZ_CP028918_1_542245_540866

14. 3-hydroxybenzaldehyde:NAD+ oxidoreductase, EC 1.2.1.28
   H2O + NAD + 3-Hydroxybenzaldehyde <=> 2 H+ + NADH + 3-Hydroxybenzoate  (cytosol)
   Genes: NZ_CP028918_1_1433931_1432498 or NZ_CP028918_1_498080_499537 or NZ_CP028918_1_542245_540866 or NZ_CP028918_1_722600_724018